# Carbon fixation pathways in prokaryotes - Carcharhinus amblyrhynchos (grey reef shark)
KEGG pathway camb00720
Organism: Carcharhinus amblyrhynchos (grey reef shark)
Genes are placed on KEGG's reference pathway by orthology. The organism may not use every step.
Only part of this genome's gene assignments is listed here.
Class: Metabolism > Energy metabolism

[Reactions]
* (R)-Methylmalonyl-CoA <=> Succinyl-CoA (R00833, EC 5.4.99.2). Catalysed by methylmalonyl-CoA mutase: mmut (145344966).
* Fumarate <=> (S)-Malate. (S)-Malate <=> Fumarate + H2O (R01082, EC 4.2.1.2). Catalysed by fumarate hydratase, class II: fh (145351069).
* Isocitrate => cis-Aconitate. Isocitrate <=> cis-Aconitate + H2O (R01900, EC 4.2.1.3). Catalysed by aconitate hydratase: aco1 (145342870), aco2 (145361654).
* cis-Aconitate => Citrate. Citrate <=> cis-Aconitate + H2O (R01325, EC 4.2.1.3). Catalysed by aconitate hydratase: aco1, aco2.
* Acetate => Acetyl-CoA. ATP + Acetate + CoA <=> AMP + Diphosphate + Acetyl-CoA (R00235, EC 6.2.1.1). Catalysed by acetyl-CoA synthetase: acss2 (145353878).
